S-adenosylmethioninamine biosynthesis in Moniliophthora roreri MCA 2997

Class: Amine and polyamine biosynthesis. Proteins placed by automatic annotation (unreviewed entries).

Other members. Genes: Moror_9000 (V2XGS1)
